A KEGG organism pathway
Organism: Bordetella pertussis 137 (Prokaryotes > Bacteria > Betaproteobacteria > Bordetella)
Projected from a reference pathway through KEGG orthologs, so not all of it need apply to this organism.

[Reactions]
L-Tyrosine => L-Tyrosyl-tRNA(Tyr). ATP + L-Tyrosine + tRNA(Tyr) <=> AMP + Diphosphate + L-Tyrosyl-tRNA(Tyr) (R02918, EC 6.1.1.1). Catalysed by tyrosyl-tRNA synthetase: tyrS (Q425_24030).
L-Alanine => L-Alanyl-tRNA. ATP + L-Alanine + tRNA(Ala) <=> AMP + Diphosphate + L-Alanyl-tRNA (R03038, EC 6.1.1.7). Catalysed by alanyl-tRNA synthetase: alaS (Q425_28340).
L-Arginine => L-Arginyl-tRNA(Arg). ATP + L-Arginine + tRNA(Arg) <=> AMP + Diphosphate + L-Arginyl-tRNA(Arg) (R03646, EC 6.1.1.19). Catalysed by arginyl-tRNA synthetase: argS (Q425_2310).
L-Asparaginyl-tRNA(Asn) => L-Aspartyl-tRNA(Asn). L-Asparaginyl-tRNA(Asn) + L-Glutamate + Orthophosphate + ADP <=> L-Aspartyl-tRNA(Asn) + L-Glutamine + ATP + H2O (R04212, EC 6.3.5.6). Catalysed by aspartyl-tRNA(Asn)/glutamyl-tRNA(Gln) amidotransferase subunit A: Q425_17290, gatA (Q425_34640), Q425_7000; aspartyl-tRNA(Asn)/glutamyl-tRNA(Gln) amidotransferase subunit B: gatB (Q425_34650); aspartyl-tRNA(Asn)/glutamyl-tRNA(Gln) amidotransferase subunit C: gatC (Q425_34630).
L-Cysteine => L-Cysteinyl-tRNA(Cys). ATP + L-Cysteine + tRNA(Cys) <=> AMP + Diphosphate + L-Cysteinyl-tRNA(Cys) (R03650, EC 6.1.1.16). Catalysed by cysteinyl-tRNA synthetase: cysS (Q425_14510).
L-Glutamine => Glutaminyl-tRNA. ATP + L-Glutamine + tRNA(Gln) <=> AMP + Diphosphate + Glutaminyl-tRNA (R03652, EC 6.1.1.18). Catalysed by glutaminyl-tRNA synthetase: glnS (Q425_32050).
Glutaminyl-tRNA => L-Glutamyl-tRNA(Gln). Glutaminyl-tRNA + L-Glutamate + Orthophosphate + ADP <=> L-Glutamyl-tRNA(Gln) + L-Glutamine + ATP + H2O (R03905, EC 6.3.5.7). Catalysed by aspartyl-tRNA(Asn)/glutamyl-tRNA(Gln) amidotransferase subunit A: Q425_17290, gatA, Q425_7000; aspartyl-tRNA(Asn)/glutamyl-tRNA(Gln) amidotransferase subunit B: gatB; aspartyl-tRNA(Asn)/glutamyl-tRNA(Gln) amidotransferase subunit C: gatC.
Glycine => Glycyl-tRNA(Gly). ATP + Glycine + tRNA(Gly) <=> AMP + Diphosphate + Glycyl-tRNA(Gly) (R03654, EC 6.1.1.14). Catalysed by glycyl-tRNA synthetase alpha chain: glyQ (Q425_360); glycyl-tRNA synthetase beta chain: glyS (Q425_370).
L-Histidine => L-Histidyl-tRNA(His). ATP + L-Histidine + tRNA(His) <=> AMP + Diphosphate + L-Histidyl-tRNA(His) (R03655, EC 6.1.1.21). Catalysed by histidyl-tRNA synthetase: hisS (Q425_28510).
L-Isoleucine => L-Isoleucyl-tRNA(Ile). ATP + L-Isoleucine + tRNA(Ile) <=> AMP + Diphosphate + L-Isoleucyl-tRNA(Ile) (R03656, EC 6.1.1.5). Catalysed by isoleucyl-tRNA synthetase: ileS (Q425_19300).
L-Leucine => L-Leucyl-tRNA. ATP + L-Leucine + tRNA(Leu) <=> AMP + Diphosphate + L-Leucyl-tRNA (R03657, EC 6.1.1.4). Catalysed by leucyl-tRNA synthetase: leuS (Q425_30050).
L-Lysine => L-Lysyl-tRNA. ATP + L-Lysine + tRNA(Lys) <=> AMP + Diphosphate + L-Lysyl-tRNA (R03658, EC 6.1.1.6). Catalysed by lysyl-tRNA synthetase, class II: lysS (Q425_10340).
L-Methionine => L-Methionyl-tRNA. ATP + L-Methionine + tRNA(Met) <=> AMP + Diphosphate + L-Methionyl-tRNA (R03659, EC 6.1.1.10). Catalysed by methionyl-tRNA synthetase: metG (Q425_2950).
L-Methionyl-tRNA + 10-Formyltetrahydrofolate <=> Tetrahydrofolate + N-Formylmethionyl-tRNA (R03940, EC 2.1.2.9). Catalysed by methionyl-tRNA formyltransferase: fmt (Q425_35980).
L-Phenylalanine => L-Phenylalanyl-tRNA(Phe). ATP + L-Phenylalanine + tRNA(Phe) <=> AMP + Diphosphate + L-Phenylalanyl-tRNA(Phe) (R03660, EC 6.1.1.20). Catalysed by phenylalanyl-tRNA synthetase alpha chain: pheS (Q425_20420); phenylalanyl-tRNA synthetase beta chain: pheT (Q425_20430).
L-Proline => L-Prolyl-tRNA(Pro). ATP + L-Proline + tRNA(Pro) <=> AMP + Diphosphate + L-Prolyl-tRNA(Pro) (R03661, EC 6.1.1.15). Catalysed by prolyl-tRNA synthetase: proS (Q425_4730).
L-Serine => L-Seryl-tRNA(Ser). ATP + L-Serine + tRNA(Ser) <=> AMP + Diphosphate + L-Seryl-tRNA(Ser) (R03662, EC 6.1.1.11). Catalysed by seryl-tRNA synthetase: Q425_21540.
L-Threonine => L-Threonyl-tRNA(Thr). ATP + L-Threonine + tRNA(Thr) <=> AMP + Diphosphate + L-Threonyl-tRNA(Thr) (R03663, EC 6.1.1.3). Catalysed by threonyl-tRNA synthetase: thrS (Q425_13640).
L-Tryptophan => L-Tryptophanyl-tRNA(Trp). ATP + L-Tryptophan + tRNA(Trp) <=> AMP + Diphosphate + L-Tryptophanyl-tRNA(Trp) (R03664, EC 6.1.1.2). Catalysed by tryptophanyl-tRNA synthetase: trpS (Q425_10730).
L-Valine => L-Valyl-tRNA(Val). ATP + L-Valine + tRNA(Val) <=> AMP + Diphosphate + L-Valyl-tRNA(Val) (R03665, EC 6.1.1.9). Catalysed by valyl-tRNA synthetase: valS (Q425_28460).
L-Aspartate => L-Aspartyl-tRNA(Asp). tRNA(Asp) + L-Aspartate + ATP <=> L-Aspartyl-tRNA(Asp) + Diphosphate + AMP (R05577, EC 6.1.1.12). Catalysed by aspartyl-tRNA synthetase: aspS (Q425_4540).
L-Glutamate => L-Glutamyl-tRNA(Glu). tRNA(Glu) + L-Glutamate + ATP <=> L-Glutamyl-tRNA(Glu) + Diphosphate + AMP (R05578, EC 6.1.1.17). Catalysed by glutamyl-tRNA synthetase: gltX (Q425_23790).
L-Serine => L-Seryl-tRNA(Sec). ATP + L-Serine + tRNA(Sec) <=> AMP + Diphosphate + L-Seryl-tRNA(Sec) (R08218, EC 6.1.1.11). Catalysed by seryl-tRNA synthetase: Q425_21540.

[Other genes on the map]
Q425_15930: tRNA-Ala [K14218]
Q425_23150: tRNA-Ala [K14218]
Q425_29370: tRNA-Ala [K14218]
Q425_30160: tRNA-Ala [K14218]
Q425_9690: tRNA-Ala [K14218]
Q425_14130: tRNA-Arg [K14219]
Q425_14750: tRNA-Arg [K14219]
Q425_14910: tRNA-Arg [K14219]
Q425_32900: tRNA-Arg [K14219]
Q425_8150: tRNA-Arg [K14219]
Q425_27100: tRNA-Asn [K14220]
Q425_980: tRNA-Asn [K14220]
Q425_9670: tRNA-Asp [K14221]
Q425_6530: tRNA-Cys [K14222]
Q425_31030: tRNA-Gln [K14223]
Q425_9680: tRNA-Glu [K14224]
Q425_21130: tRNA-Gly [K14225]
Q425_37510: tRNA-Gly [K14225]
Q425_6520: tRNA-Gly [K14225]
Q425_80: tRNA-Gly [K14225]
Q425_16850: tRNA-His [K14226]
Q425_15920: tRNA-Ile [K14227]
Q425_23140: tRNA-Ile [K14227]
Q425_30170: tRNA-Ile [K14227]
Q425_19440: tRNA-Leu [K14228]
Q425_5790: tRNA-Leu [K14228]
Q425_5810: tRNA-Leu [K14228]
Q425_7350: tRNA-Leu [K14228]
Q425_7390: tRNA-Leu [K14228]
Q425_770: tRNA-Leu [K14228]
Q425_25370: tRNA-Lys [K14229]
Q425_25590: tRNA-Lys [K14229]
Q425_20510: tRNA-Met [K14230]
Q425_27150: tRNA-Met [K14230]
Q425_28660: tRNA-Met [K14230]
Q425_5910: tRNA-Met [K14230]
Q425_4220: tRNA-Phe [K14231]
Q425_10000: tRNA-Pro [K14232]
Q425_20460: tRNA-Pro [K14232]
Q425_33370: tRNA-Pro [K14232]
Q425_14570: tRNA-Ser [K14233]
Q425_21690: tRNA-Ser [K14233]
Q425_31570: tRNA-Ser [K14233]
Q425_27090: tRNA-Thr [K14234]
Q425_36550: tRNA-Thr [K14234]
Q425_90: tRNA-Thr [K14234]
Q425_110: tRNA-Trp [K14235]
Q425_70: tRNA-Tyr [K14236]
Q425_13570: tRNA-Val [K14237]
Q425_34070: tRNA-Val [K14237]
Q425_5730: tRNA-Val [K14237]

The pathway described above: Aminoacyl-tRNA biosynthesis - Bordetella pertussis 137
KEGG pathway bpeu00970
Class: Genetic Information Processing > Translation
